Transferases: transferring alkyl or aryl groups, other than methyl groups (EC 2.5) in the metabolic network seed_Seed261594_1 of Bacillus anthracis

- porphobilinogen:(4-[2-carboxyethyl]-3-[carboxymethyl]pyrrol-2-yl)methyltransferase (hydrolysing) (rxn00060): 4 porphobilinogen + H2O => hydroxymethylbilane + 4 NH4(+) [cytoplasm]. Genes: peg.4643. EC 2.5.1.61
- Phosphoenolpyruvate:3-phosphoshikimate 5-O-(1-carboxyvinyl)-transferase (rxn02476): 3-phosphoshikimate + phosphoenolpyruvate <=> 5-O-(1-carboxyvinyl)-3-phosphoshikimate + phosphate [cytoplasm]. Genes: peg.3022. EC 2.5.1.19
- O4-succinyl-L-homoserine:hydrogen sulfide S-(3-amino-3-carboxypropyl)transferase (rxn05957): L-homocysteine + succinate <=> hydrogen sulfide + O-succinyl-L-homoserine [cytoplasm]. Genes: peg.5538. EC 2.5.1.48
- O-Succinyl-L-homoserine succinate-lyase (deaminating; 2-oxobutanoate-forming) (rxn00740): O-succinyl-L-homoserine + H2O => 2-oxobutanoate + H(+) + succinate + NH4(+) [cytoplasm]. Genes: peg.4439. EC 2.5.1.48
- R05611 (rxn12008): all-trans-heptaprenyl diphosphate + isopentenyl diphosphate => diphosphate + all-trans-octaprenyl diphosphate [cytoplasm]. EC 2.5.1.-
- R06858 (rxn04673): 1,4-dihydroxy-2-naphthoate + phytyl diphosphate => diphosphate + CO2 + demethylphylloquinone [cytoplasm]. Genes: peg.5033. EC 2.5.1.-
- O-Acetyl-L-homoserine succinate-lyase (adding cysteine) (rxn02302): D-cystathionine + H(+) + acetate <=> O-acetyl-L-homoserine + L-cysteine [cytoplasm]. Genes: peg.4439. EC 2.5.1.48
- 2-amino-4-hydroxy-6-hydroxymethyl-7,8-dihydropteridine:4-aminobenzoate 2-amino-4-hydroxydihydropteridine-6-methenyltransferase (rxn02200): 4-aminobenzoate + 6-hydroxymethyl-7,8-dihydropterin <=> 7,8-dihydropteroate + H2O [cytoplasm]. Genes: peg.376. EC 2.5.1.15
- geranylgeranyl-diphosphate:isopentenyl-diphosphate transtransferase (rxn05287): (2E,6E,10E)-geranylgeranyl diphosphate + isopentenyl diphosphate => diphosphate + (2E,6E,10E,14E)-geranylfarnesyl diphosphate [cytoplasm]. Genes: peg.1719 and peg.1721. EC 2.5.1.81
- R05612 (rxn03891): all-trans-hexaprenyl diphosphate + isopentenyl diphosphate => diphosphate + all-trans-heptaprenyl diphosphate [cytoplasm]. Genes: peg.1719 and peg.1721. EC 2.5.1.30
- R05613 (rxn03892): (2E,6E,10E,14E)-geranylfarnesyl diphosphate + isopentenyl diphosphate => diphosphate + all-trans-hexaprenyl diphosphate [cytoplasm]. Genes: peg.1719 and peg.1721. EC 2.5.1.-, 2.5.1.33
- R02508 (rxn01816): D-cystathionine + H(+) + succinate <=> L-cysteine + O-succinyl-L-homoserine [cytoplasm]. Genes: peg.4439. EC 2.5.1.48
- 2-amino-4-hydroxy-6-hydroxymethyl-7,8-dihydropteridine-diphosphate:4-aminobenzoate 2-amino-4-hydroxydihydropteridine-6-methenyltransferase (rxn02201): 4-aminobenzoate + (7,8-dihydropterin-6-yl)methyl diphosphate => diphosphate + 7,8-dihydropteroate [cytoplasm]. Genes: peg.376. EC 2.5.1.15
- O-acetyl-L-homoserine:hydrogen sulfide S-(3-amino-3-carboxypropyl)transferase (rxn00952): hydrogen sulfide + O-acetyl-L-homoserine => L-homocysteine + acetate [cytoplasm]. Genes: peg.5538. EC 2.5.1.49
- O3-acetyl-L-serine:thiosulfate 2-amino-2-carboxyethyltransferase (reducing, L-cysteine-forming) (rxn05733): thiosulfate + O-acetyl-L-serine + Thioredoxin <=> acetate + sulfite + trdox + L-cysteine [cytoplasm]. Genes: peg.1985 or peg.372. EC 2.5.1.47, 2.5.1.49
- 2-methyl-4-amino-5-hydroxymethylpyrimidine-diphosphate:4-methyl-5-(2-phosphoethyl)-thiazole 2-methyl-4-aminopyridine-5-methenyltransferase (rxn02305): 4-amino-2-methyl-5-(diphosphooxymethyl)pyrimidine + H(+) + 4-methyl-5-(2-phosphooxyethyl)-thiazole <=> diphosphate + thiamine phosphate [cytoplasm]. Genes: peg.657 or peg.990. EC 2.5.1.3
- S-adenosylmethioninamine:putrescine 3-aminopropyltransferase (rxn01406): S-methyl-5'-thioadenosine + spermidine + H(+) <=> S-adenosyl 3-(methylsulfanyl)propylamine + putrescine [cytoplasm]. Genes: peg.5347 or peg.5504. EC 2.5.1.16
- (2E,6E)-farnesyl-diphosphate:isopentenyl-diphosphate cistransferase (adding 8 isopentenyl units) (rxn04308): (2Z,6E,10E)-geranylgeranyl diphosphate + 7 isopentenyl diphosphate => 7 diphosphate + di-trans,octa-cis-undecaprenyl diphosphate [cytoplasm]. Genes: peg.3938. EC 2.5.1.31
- glycerone phosphate:iminosuccinate alkyltransferase (cyclizing) (rxn02988): Iminoaspartate + dihydroxyacetone phosphate => H(+) + quinolinate + phosphate + 2 H2O [cytoplasm]. Genes: peg.4609. EC 2.5.1.72
- Heme O synthase, mitochondrial (rxn08707): diphosphate + Fe(II)-heme o <=> (2E,6E)-farnesyl diphosphate + heme b + 2 H(+) + H2O [cytoplasm]. Genes: peg.4127. EC 2.5.1.141
- ATP:cob(I)alamin Co-beta-adenosyltransferase (rxn08194): adenosylcob(III)alamin + triphosphate <=> Cbl + ATP + H(+) [cytoplasm]. Genes: peg.1686. EC 2.5.1.17
- Phosphoenolpyruvate:UDP-N-acetyl-D-glucosamine 1-carboxyvinyl-transferase (rxn00461): UDP-N-acetyl-alpha-D-glucosamine + phosphoenolpyruvate <=> UDP-N-acetyl-3-O-(1-carboxyvinyl)-alpha-D-glucosamine + phosphate [cytoplasm]. Genes: peg.5421 or peg.5469. EC 2.5.1.7
- ATP:cob(I)yrinic acid-a,c-diamide Cobeta-adenosyltransferase (rxn03535): ATP + Cob(I)yrinate diamide + H(+) <=> adenosylcob(III)yrinate a,c-diamide + triphosphate [cytoplasm]. Genes: peg.1686. EC 2.5.1.17
- trans,trans-Farnesyl-diphosphate:isopentenyl-diphosphate farnesyltranstransferase (rxn01486): (2E,6E)-farnesyl diphosphate + isopentenyl diphosphate => diphosphate + (2E,6E,10E)-geranylgeranyl diphosphate [cytoplasm]. Genes: peg.1719 and peg.1721. EC 2.5.1.29
- ATP:L-methionine S-adenosyltransferase (rxn00126): ATP + L-methionine + H2O => diphosphate + S-adenosyl-L-methionine + phosphate [cytoplasm]. Genes: peg.4945. EC 2.5.1.6
- ATP:cobinamide Cobeta-adenosyltransferase (rxn05029): adenosylcob(III)inamide + triphosphate <=> ATP + Cobinamide + H(+) [cytoplasm]. Genes: peg.1686. EC 2.5.1.17
- 5-amino-6-(D-ribitylamino)uracil butanedionetransferase (rxn03080): 6,7-dimethyl-8-(1-D-ribityl)lumazine + H(+) + phosphate + 2 H2O <=> 1-deoxy-L-glycero-tetrulose 4-phosphate + 4--1-D-Ribitylamino-5-aminouracil [cytoplasm]. Genes: peg.4301. EC 2.5.1.78
- Geranyl-diphosphate:isopentenyl-diphosphate geranyltrans-transferase (rxn01466): (2E)-geranyl diphosphate + isopentenyl diphosphate => diphosphate + (2E,6E)-farnesyl diphosphate [cytoplasm]. Genes: peg.4364. EC 2.5.1.10
- Farnesyl diphosphate:Isopentenyl diphosphate farnesyl cistransferase (rxn03843): (2E,6E)-farnesyl diphosphate + isopentenyl diphosphate => (2Z,6E,10E)-geranylgeranyl diphosphate + diphosphate [cytoplasm]. Genes: peg.3938. EC 2.5.1, 2.5.1.-
- 6,7-Dimethyl-8-(1-D-ribityl)lumazine:6,7-dimethyl-8-(1-D-ribityl)lumazine 2,3-butanediyltransferase (rxn00048): 2 6,7-dimethyl-8-(1-D-ribityl)lumazine + H(+) => 4--1-D-Ribitylamino-5-aminouracil + riboflavin [cytoplasm]. Genes: peg.4299. EC 2.5.1.9
- 1,4-dihydroxy-2-naphthoate octaprenyltransferase (rxn08333): all-trans-octaprenyl diphosphate + H(+) + 1,4-dihydroxy-2-naphthoate => diphosphate + CO2 + 2-demethylmenaquinol-8 [cytoplasm]. Genes: peg.5033. EC 2.5.1.74
- O3-acetyl-L-serine:hydrogen-sulfide 2-amino-2-carboxyethyltransferase (rxn00649): hydrogen sulfide + O-acetyl-L-serine => acetate + L-cysteine [cytoplasm]. Genes: peg.1985 or peg.372. EC 2.5.1.47
- Phosphoenolpyruvate:D-erythrose-4-phosphate C-(1-carboxyvinyl)transferase (phosphate hydrolysing, 2-carboxy-2-oxoethyl-forming) (rxn01332): D-erythrose 4-phosphate + phosphoenolpyruvate + H2O => 7-phospho-2-dehydro-3-deoxy-D-arabino-heptonate + phosphate [cytoplasm]. Genes: peg.3027. EC 2.5.1.54
- GPPSYN-RXN (rxn01213): dimethylallyl diphosphate + isopentenyl diphosphate => (2E)-geranyl diphosphate + diphosphate [cytoplasm]. Genes: peg.4364. EC 2.5.1.10, 2.5.1.1, 2.5.1.29
